Photosystem I in Sulfuriferula AH1

Genome GCF_002162035.1 (Betaproteobacteria); 1 of 17 orthologous groups present.

- Ycf37, Photosystem I assembly protein Ycf37, contains TPR repeats (COG5714): CAP31_RS03035 (WP_087446186.1, 326 aa)
Not found in this genome: PsaA (COG5701), PsaB (COG5702), PsaC (COG5703), PsaD (COG5704), PsaE (COG5705), PsaF (COG5706), PsaI (COG5707), PsaJ (COG5708), PsaK (COG5709), PsaL (COG5710), PsaM (COG5711), Ycf4 (COG5712), Ycf3 (COG5713), Ycf33 (COG5715), LHCA5 (COG5743), PsaX (COG5745)
